Selenocysteinyl-tRNA(Sec) biosynthesis in Fusarium tjaetaba

Class: Aminoacyl-tRNA biosynthesis. Proteins placed by automatic annotation (unreviewed entries).

Other members. Genes: FTJAE_1882 (A0A8H5S5S0), FTJAE_845 (A0A8H5SAZ2), FTJAE_7879 (A0A8H5VNK7)
